D-Amino acid metabolism - Borreliella lanei
KEGG pathway blan00470
Organism: Borreliella lanei (Prokaryotes > Bacteria > Spirochaetota > Borreliella)
Projected from a reference pathway through KEGG orthologs, so not all of it need apply to this organism.
Class: Metabolism > Metabolism of other amino acids

[Reactions]
  L-Alanine <=> D-Alanine (R00401, EC 5.1.1.1). Catalysed by alanine racemase: alr (QIA23_01300).
  D-Alanine => D-Alanyl-D-alanine. ATP + 2 D-Alanine <=> ADP + Orthophosphate + D-Alanyl-D-alanine (R01150, EC 6.3.2.4). Catalysed by D-alanine-D-alanine ligase: QIA23_01495.
  D-Glutamate => UDP-N-acetylmuramoyl-L-alanyl-D-glutamate. ATP + UDP-N-acetylmuramoyl-L-alanine + D-Glutamate <=> ADP + Orthophosphate + UDP-N-acetylmuramoyl-L-alanyl-D-glutamate (R02783, EC 6.3.2.9). Catalysed by UDP-N-acetylmuramoylalanine--D-glutamate ligase: murD (QIA23_03445).
  L-Glutamate <=> D-Glutamate (R00260, EC 5.1.1.3). Catalysed by glutamate racemase: murI (QIA23_01015).
